Clusters of the STRING functional association network
Organism: Alistipes putredinis

Mixed, incl. Xenobiotic transport, and CMP kinase activity: OKY96537.1, OKY95883.1, OKY95885.1, OKY95886.1, OKY95887.1, BHV66_05745, OKY94329.1, OKY94367.1, OKY94331.1, OKY94293.1, OKY94087.1, OKY94192.1, OKY93760.1, OKY93804.1
Xenobiotic transport, and CMP kinase activity: OKY95885.1, OKY95886.1, OKY95887.1, OKY94087.1, OKY94192.1
Mixed, incl. DNA polymerase III, clamp loader complex, gamma/delta/delta subunit, C-terminal, and Metallo-dependent phosphatase-like: OKY96537.1, BHV66_05745, OKY94329.1, OKY94367.1, OKY93760.1
Mostly uncharacterized, incl. Rubrerythrin, diiron-binding domain: OKY94254.1, OKY94256.1, OKY94257.1, OKY94258.1, OKY94259.1, OKY93909.1, OKY93923.1
Mixed, incl. Bacterial (prokaryotic) histone like domain, and Regulation of RNA metabolic process: OKY96675.1, OKY93511.1, OKY93512.1, OKY93513.1, OKY93514.1
Mostly uncharacterized, incl. Iron-sulfur cluster assembly, and DNA recombination: OKY96735.1, OKY96736.1, OKY96737.1, OKY96738.1, OKY96739.1, OKY95878.1, OKY95879.1, OKY94960.1, OKY94961.1, OKY93862.1, OKY93863.1, OKY93864.1, OKY93865.1, OKY93920.1, OKY93866.1, OKY93867.1, OKY93868.1, OKY93869.1, OKY93870.1, OKY93871.1, OKY93872.1, OKY93726.1, OKY93629.1, OKY93630.1, OKY93631.1, OKY93306.1, OKY93320.1, OKY93307.1, OKY93308.1, OKY93309.1, OKY93310.1, OKY93321.1, OKY93311.1, OKY93312.1, OKY93313.1, OKY93314.1, OKY93315.1, OKY93316.1, BHV66_10205, OKY93059.1, OKY93060.1, OKY93061.1, OKY93062.1, OKY93063.1, OKY93064.1
Mixed, incl. Hydrolase activity, acting on carbon-nitrogen (but not peptide) bonds, in linear amides, and DNA recombination: OKY94960.1, OKY94961.1, OKY93867.1, OKY93306.1, OKY93320.1, OKY93307.1, OKY93308.1, OKY93309.1, OKY93310.1, OKY93321.1, OKY93311.1, OKY93312.1, OKY93313.1, OKY93314.1, OKY93315.1, OKY93316.1, BHV66_10205, OKY93059.1, OKY93060.1, OKY93061.1, OKY93062.1, OKY93063.1, OKY93064.1
Mostly uncharacterized, incl. Amidase activity, and Bacteroidetes-Associated Carbohydrate-binding Often N-terminal: OKY93306.1, OKY93320.1, OKY93307.1, OKY93308.1, OKY93309.1, OKY93310.1, OKY93321.1, OKY93311.1, OKY93312.1, OKY93313.1, OKY93314.1, OKY93315.1, OKY93316.1
Mixed, incl. Amidase activity, and Bacteroidetes-Associated Carbohydrate-binding Often N-terminal: OKY93321.1, OKY93311.1, OKY93312.1, OKY93313.1, OKY93314.1, OKY93315.1, OKY93316.1
Mostly uncharacterized, incl. P-loop containing nucleoside triphosphate hydrolase: OKY93306.1, OKY93320.1, OKY93307.1, OKY93308.1, OKY93309.1, OKY93310.1
Mixed, incl. Recombinational repair, and Integrase, catalytic core: OKY94960.1, OKY94961.1, OKY93867.1, BHV66_10205, OKY93059.1, OKY93060.1, OKY93061.1, OKY93062.1, OKY93063.1, OKY93064.1
Mixed, incl. Recombinational repair, and Integrase, catalytic core: BHV66_10205, OKY93059.1, OKY93060.1, OKY93061.1, OKY93063.1
Mixed, incl. Iron-sulfur cluster assembly, and Sulfatase: OKY96735.1, OKY96736.1, OKY96737.1, OKY96738.1, OKY96739.1, OKY95878.1, OKY95879.1, OKY93862.1, OKY93863.1, OKY93864.1, OKY93865.1, OKY93920.1, OKY93866.1, OKY93868.1, OKY93869.1, OKY93870.1, OKY93871.1, OKY93872.1, OKY93726.1, OKY93629.1, OKY93630.1, OKY93631.1
Mixed, incl. Iron-sulfur cluster assembly, and Sulfatase: OKY96735.1, OKY96736.1, OKY96737.1, OKY96738.1, OKY96739.1, OKY93862.1, OKY93863.1, OKY93864.1, OKY93865.1, OKY93920.1, OKY93866.1, OKY93868.1, OKY93869.1, OKY93870.1, OKY93871.1, OKY93872.1
Iron-sulfur cluster assembly, and Sulfatase: OKY96735.1, OKY96736.1, OKY96737.1, OKY96738.1, OKY96739.1, OKY93868.1, OKY93869.1, OKY93870.1, OKY93871.1, OKY93872.1
SUF system FeS cluster assembly, SufBD, and Lipoteichoic acid synthase-like: OKY93868.1, OKY93869.1, OKY93870.1, OKY93871.1, OKY93872.1
Molecular carrier activity, and Protein dephosphorylation: OKY96735.1, OKY96736.1, OKY96737.1, OKY96738.1, OKY96739.1
Mixed, incl. Sulfate reduction, and Lin1244/Lin1753-like, N-terminal: OKY93862.1, OKY93863.1, OKY93864.1, OKY93865.1, OKY93920.1, OKY93866.1
Mixed, incl. Aminoacyl-tRNA editing domain, and HAD hydrolase, subfamily IA: OKY95878.1, OKY95879.1, OKY93726.1, OKY93629.1, OKY93630.1, OKY93631.1
Mixed, incl. Dihydrouridine synthase (Dus), and CNNM, transmembrane domain: OKY96728.1, OKY96729.1, OKY96730.1, OKY96741.1, OKY96147.1, OKY96148.1, OKY96150.1, OKY93725.1
Mixed, incl. Protein of unknown function DUF6047, and Protein of unknown function DUF4906: OKY93140.1, OKY93141.1, OKY93142.1, OKY93143.1, OKY93144.1, OKY93145.1, OKY93146.1, OKY93147.1, OKY93148.1, OKY93149.1, OKY93157.1, OKY93150.1, OKY93151.1
Protein of unknown function DUF6047, and Protein of unknown function DUF4906: OKY93144.1, OKY93145.1, OKY93146.1, OKY93147.1, OKY93148.1, OKY93149.1
Mostly uncharacterized, incl. Helix-turn-helix XRE-family like proteins, and AAA domain: OKY96607.1, OKY96608.1, OKY96609.1, OKY96894.1, OKY96839.1, OKY96895.1, OKY96158.1, OKY96159.1, OKY96162.1, OKY95730.1, OKY95644.1, OKY95645.1, OKY95646.1, OKY95647.1, BHV66_04340, OKY94729.1, OKY94694.1, OKY94709.1, OKY94732.1, OKY94179.1, OKY94180.1, OKY94181.1, OKY93895.1, OKY93896.1, OKY93710.1, OKY93711.1, OKY93712.1, OKY93713.1, OKY93714.1, OKY93715.1, OKY93716.1, OKY93717.1, OKY93718.1, OKY93719.1, OKY93720.1, OKY93138.1, OKY93139.1, OKY92977.1, OKY92978.1, OKY92979.1, OKY92980.1, OKY92981.1, OKY92982.1, OKY92983.1, OKY92984.1
Mostly uncharacterized, incl. AAA domain, and Helix-turn-helix XRE-family like proteins: OKY96607.1, OKY96608.1, OKY96609.1, OKY96894.1, OKY96839.1, OKY96895.1, OKY96158.1, OKY96159.1, OKY96162.1, OKY95730.1, OKY95644.1, OKY95645.1, OKY95646.1, OKY95647.1, BHV66_04340, OKY94729.1, OKY94694.1, OKY94709.1, OKY94732.1, OKY93710.1, OKY93711.1, OKY93712.1, OKY93713.1, OKY93714.1, OKY93715.1, OKY93716.1, OKY93717.1, OKY93718.1, OKY93719.1, OKY93720.1, OKY93138.1, OKY93139.1
Mixed, incl. AAA domain, and Sulfate reduction: OKY96158.1, OKY96159.1, OKY96162.1, BHV66_04340, OKY93710.1, OKY93711.1, OKY93712.1, OKY93713.1, OKY93714.1, OKY93715.1, OKY93716.1, OKY93717.1, OKY93718.1, OKY93719.1, OKY93720.1, OKY93138.1, OKY93139.1
Mixed, incl. Rad50/SbcC-type AAA domain, and Sulfate reduction: OKY93711.1, OKY93712.1, OKY93713.1, OKY93714.1, OKY93715.1, OKY93716.1, OKY93717.1, OKY93718.1, OKY93719.1, OKY93720.1
Rad50/SbcC-type AAA domain, and Sulfate reduction: OKY93714.1, OKY93716.1, OKY93718.1, OKY93719.1, OKY93720.1
Mixed, incl. Helix-turn-helix XRE-family like proteins, and DNA methylase, N-4 cytosine-specific, conserved site: OKY96607.1, OKY96608.1, OKY96609.1, OKY96894.1, OKY96839.1, OKY96895.1, OKY95730.1, OKY95644.1, OKY95645.1, OKY95646.1, OKY95647.1, OKY94729.1, OKY94694.1, OKY94709.1, OKY94732.1
Mixed, incl. Helix-turn-helix XRE-family like proteins, and DNA methylase, N-4 cytosine-specific, conserved site: OKY96894.1, OKY96839.1, OKY96895.1, OKY95730.1, OKY95644.1, OKY95645.1, OKY95646.1, OKY95647.1, OKY94729.1, OKY94694.1
Mixed, incl. Restriction endonuclease type IV, Mrr, and Helix-turn-helix XRE-family like proteins: OKY95730.1, OKY95644.1, OKY95645.1, OKY95646.1, OKY95647.1
Mixed, incl. Peptidoglycan-based cell wall, and Winged helix DNA-binding domain superfamily: OKY96607.1, OKY96608.1, OKY96609.1, OKY94709.1, OKY94732.1
Mixed, incl. DNA methylation on cytosine, and D-Glutamine and D-glutamate metabolism: OKY92977.1, OKY92978.1, OKY92979.1, OKY92980.1, OKY92981.1, OKY92982.1
Mixed, incl. Sugar-phosphatase activity, and Fibronectin type III superfamily: OKY96562.1, OKY96563.1, OKY96564.1, OKY95889.1, OKY95890.1, OKY95891.1, OKY95892.1, OKY95893.1, fbp, OKY93919.1, OKY93851.1
Sugar-phosphatase activity, and Fibronectin type III superfamily: OKY95889.1, OKY95890.1, OKY95891.1, OKY95892.1, OKY95893.1, fbp
Mixed, incl. Enzyme regulator activity, and Restriction endonuclease: OKY96562.1, OKY96563.1, OKY96564.1, OKY93919.1, OKY93851.1
Mixed, incl. Chromosome condensation, and Exodeoxyribonuclease V complex: OKY95108.1, OKY95113.1, OKY95109.1, OKY93317.1, OKY93318.1, OKY93319.1
Mixed, incl. YidE/YbjL duplication, and Cobalamin metabolic process: OKY95727.1, OKY95625.1, OKY94953.1, OKY94954.1, OKY94969.1, OKY94955.1, OKY94956.1, OKY94267.1, OKY94268.1, OKY93914.1, OKY93915.1, OKY93916.1, OKY93515.1, OKY93498.1, OKY93516.1, OKY93251.1, OKY93252.1, OKY93253.1
Mixed, incl. YidE/YbjL duplication, and Cell death: OKY95727.1, OKY95625.1, OKY94953.1, OKY94954.1, OKY94969.1, OKY94955.1, OKY94956.1, OKY93515.1, OKY93498.1, OKY93516.1
Mixed, incl. GAF domain, and HhH-GPD domain: OKY94953.1, OKY94954.1, OKY94969.1, OKY94955.1, OKY94956.1
Mixed, incl. Cobalamin metabolic process: OKY94267.1, OKY94268.1, OKY93914.1, OKY93915.1, OKY93916.1
